FMN biosynthesis in Acidithiobacillus ferridurans

Class: Cofactor biosynthesis. Proteins placed by automatic annotation (unreviewed entries).

Sub-pathway: FMN from riboflavin (ATP route)
Step 1 of 1: riboflavin kinase (EC 2.7.1.26); FAD synthase (EC 2.7.7.2). Genes: AFERRID_17840 (A0A2Z6IJG4)
  riboflavin + ATP = FMN + ADP + H(+) [RHEA:14357]
  FMN + ATP + H(+) = FAD + diphosphate [RHEA:17237]
